A KEGG organism pathway
Organism: Vespa velutina (Asian hornet) (Eukaryotes > Animals > Insects > Hymenoptera)
Projected from a reference pathway through KEGG orthologs, so not all of it need apply to this organism.

Interactions and regulation (reference wiring, genes placed by orthology)
- Col4a1/124957103 [COL2A]/124955858 [COL4A] activates mys/124949220 [ITGB1].
- LanB2 group (LanB2, LanB1, wb, LanA) activates mys/124949220 [ITGB1].
- Col4a1/124957103 [COL2A]/124955858 [COL4A] activates mys/124949220 [ITGB1].
- LanB2 group activates mys/124949220 [ITGB1].
- LanB2 group activates mys/124949220 [ITGB1].
- Tsp activates mys/124949220 [ITGB1].
- Col4a1/124957103 [COL2A]/124955858 [COL4A] activates mys/124949220 [ITGB1].
- Col4a1/124957103 [COL2A]/124955858 [COL4A] activates mys/124949220 [ITGB1].
- LanB2 group activates mys/124949220 [ITGB1].
- LanB2 group activates 124949145 [SV2] group (124949145 [SV2], 124952426 [SV2], 124954376 [SV2], 124954378 [SV2], 124954379 [SV2], 124955686 [SV2]).
- Col4a1/124957103 [COL2A]/124955858 [COL4A] activates mys/124949220 [ITGB1].
- Col4a1/124957103 [COL2A]/124955858 [COL4A] activates mys/124949220 [ITGB1].
- LanB2 group activates mys/124949220 [ITGB1].
- LanB2 group activates 124956506 [DAG1].
- 124950087 [AGRN] activates 124956506 [DAG1].
- LanB2 group activates the complex of mew + mys/124949220 [ITGB1].

Genes
- LanA (124947260): laminin subunit alpha isoform X1 [K06240]
- 124949145: synaptic vesicle glycoprotein 2B [K06258]
- 124949220: integrin beta-PS-like isoform X1 [K05719]
- 124950087: agrin-like isoform X1 [K06254]
- LanB1 (124950419): laminin subunit beta-1 isoform X1 [K05636]
- mys (124952166): integrin beta-PS isoform X1 [K05719]
- mew (124952313): integrin alpha-PS1 isoform X1 [K06583]
- 124952426: synaptic vesicle glycoprotein 2C-like [K06258]
- 124954376: synaptic vesicle glycoprotein 2B-like isoform X1 [K06258]
- 124954378: synaptic vesicle glycoprotein 2C-like [K06258]
- 124954379: synaptic vesicle glycoprotein 2B-like [K06258]
- 124955686: synaptic vesicle glycoprotein 2C-like isoform X1 [K06258]
- wb (124955748): laminin subunit alpha-1 isoform X1 [K05637]
- Col4a1 (124955857): collagen alpha-1(IV) chain isoform X1 [K06237]
- 124955858: collagen alpha-5(IV) chain-like [K06237]
- Tsp (124956136): cartilage oligomeric matrix protein isoform X1 [K04659]
- 124956506: dystroglycan 1-like isoform X1 [K06265]
- 124957103: fibril-forming collagen alpha chain-like [K19719]
- LanB2 (124957913): laminin subunit gamma-1 [K05635]

Compounds on the reference map, across all species
Hyaluronic acid

This pathway is ECM-receptor interaction - Vespa velutina (Asian hornet).
KEGG pathway vve04512
Class: Environmental Information Processing > Signaling molecules and interaction

The extracellular matrix (ECM) consists of a complex mixture of structural and functional macromolecules and serves an important role in tissue and organ morphogenesis and in the maintenance of cell and tissue structure and function. Specific interactions between cells and the ECM are mediated by transmembrane molecules, mainly integrins and perhaps also proteoglycans, CD36, or other cell-surface-associated components. These interactions lead to a direct or indirect control of cellular activities such as adhesion, migration, differentiation, proliferation, and apoptosis. In addition, integrins function as mechanoreceptors and provide a force-transmitting physical link between the ECM and the cytoskeleton. Integrins are a family of glycosylated, heterodimeric transmembrane adhesion receptors that consist of noncovalently bound alpha- and beta-subunits.
